# Apobec2
Organism: Mus musculus (translated from human by orthology)
Evidence: text mining, prediction, high-throughput screens or automatic expansion of pathway diagrams; not curated as such by hand
Identifier: Q9WV35
Protein name: C->U-editing enzyme APOBEC-2

Text-mined or predicted regulation:
Transcription factors without a cited paper, each regulates transcription of Apobec2: Ctcf, Hnf4a [PAZAR, DoRothEA confidence D]